Hypericibacter-adhaerens (paromita98/RECONSTRUCTION-OF-GENOME-SCALE-METABOLIC-MODEL): nucleoside and nucleotide degradation (archaea)
Organism: Hypericibacter adhaerens
16 reactions.

- H2O + CO2 + D-Ribulose 1,5-bisphosphate → 2 H+ + 2 3-Phosphoglycerate in the cytosol. 3-phospho-D-glycerate carboxy-lyase (dimerizing; D-ribulose-1,5-bisphosphate-forming) (EC 4.1.1.39), no gene assigned.
- Phosphate + Adenosine ⇌ Adenine + Ribose 1-phosphate in the cytosol. Adenosine:phosphate alpha-D-ribosyltransferase (EC 2.4.2.1), no gene assigned.
- Phosphate + Deoxyadenosine ⇌ Adenine + deoxyribose-1-phosphate in the cytosol. Deoxyadenosine:orthophosphate ribosyltransferase (EC 2.4.2.1), no gene assigned.
- Phosphate + Deoxyguanosine ⇌ Guanine + deoxyribose-1-phosphate in the cytosol. Deoxyguanosine:orthophosphate ribosyltransferase (EC 2.4.2.1), no gene assigned.
- Phosphate + Guanosine ⇌ Ribose 1-phosphate + Guanine in the cytosol. guanosine:phosphate alpha-D-ribosyltransferase (EC 2.4.2.1), no gene assigned.
- Phosphate + Inosine ⇌ Ribose 1-phosphate + HYXN in the cytosol. inosine:phosphate alpha-D-ribosyltransferase (EC 2.4.2.1), no gene assigned.
- Phosphate + Deoxyinosine ⇌ HYXN + deoxyribose-1-phosphate in the cytosol. Deoxyinosine:orthophosphate ribosyltransferase (EC 2.4.2.1), no gene assigned.
- Phosphate + Deoxyuridine ⇌ Uracil + deoxyribose-1-phosphate in the cytosol. deoxyuridine:orthophosphate 2-deoxy-D-ribosyltransferase (EC 2.4.2.1), no gene assigned.
- Phosphate + Uridine ⇌ Uracil + Ribose 1-phosphate in the cytosol. Uridine:phosphate alpha-D-ribosyltransferase (EC 2.4.2.2, 2.4.2.3), no gene assigned.
- Phosphate + Nebularine ⇌ Ribose 1-phosphate + Purine in the cytosol. purine-nucleoside:phosphate ribosyltransferase (EC 2.4.2.1), no gene assigned.
- Ribose 1-phosphate + 5-FU ⇌ Phosphate + 5-Fluorouridine in the cytosol. 5-fluorouridine:phosphate alpha-D-ribosyltransferase (EC 2.4.2.2, 2.4.2.3), no gene assigned.
- ADP + Ribose 1-phosphate → AMP + Ribose 1,5-bisphosphate in the cytosol. D-ribose-1-phosphate 5-kinase (ADP) (EC 2.7.1.212), no gene assigned.
- Phosphate + N-Ribosylnicotinamide → H+ + Nicotinamide + Ribose 1-phosphate in the cytosol. N-Ribosylnicotinamide:orthophosphate ribosyltransferase (EC 2.4.2.1), no gene assigned.
- Phosphate + Nicotinate D-ribonucleoside → H+ + Ribose 1-phosphate + Niacin in the cytosol. Nicotinate D-ribonucleoside:orthophosphate ribosyltransferase (EC 2.4.2.1), no gene assigned.
- Phosphate + Xanthosine → Ribose 1-phosphate + XAN in the cytosol. Xanthosine:orthophosphate ribosyltransferase (EC 2.4.2.1), no gene assigned.
- O2 + D-Ribulose 1,5-bisphosphate → 2 H+ + 3-Phosphoglycerate + 2-Phosphoglycolate in the cytosol. D-Ribulose 1,5-bisphosphate oxygenase (EC 4.1.1.39), no gene assigned.